UMP biosynthesis via salvage pathway in Pukyongia salina

Class: Pyrimidine metabolism. Proteins placed by automatic annotation (unreviewed entries).

Sub-pathway: UMP from uridine
Step 1 of 1: uridine/cytidine kinase (EC 2.7.1.48). Genes: C5O00_00575 (A0A2S0HSW6)
  cytidine + ATP = CMP + ADP + H(+) [RHEA:24674]
  uridine + ATP = UMP + ADP + H(+) [RHEA:16825]
